A KEGG organism pathway
Organism: Grus americana (Whooping crane) (Eukaryotes > Animals > Birds > other Neoaves)
Projected from a reference pathway through KEGG orthologs, so not all of it need apply to this organism.
Only part of this genome's gene assignments is listed here.

[Genes]
FUT8 (129207170): glycoprotein 6-alpha-L-fucosyltransferase [K00717; EC 2.4.1.68]
B3GNT2 (129203932): N-acetyllactosaminide beta-1,3-N-acetylglucosaminyltransferase [K00741; EC 2.4.1.149]
ST3GAL1 (129202461): beta-galactoside alpha-2,3-sialyltransferase (sialyltransferase 4A) [K00780; EC 2.4.3.2, 2.4.3.4]
ST3GAL3 (129209328): N-acetyllactosaminide alpha-2,3-sialyltransferase (sialyltransferase 6) [K00781; EC 2.4.3.6]
CHST1 (129207584): keratan sulfate 6-sulfotransferase 1 [K01022; EC 2.8.2.21]
ST3GAL2 (129212380): beta-galactoside alpha-2,3-sialyltransferase (sialyltransferase 4B) [K03368; EC 2.4.3.2, 2.4.3.4]
CHST2 (129210211): carbohydrate 6-sulfotransferase 2 [K04745; EC 2.8.2.-]
CHST4 (129212087): carbohydrate 6-sulfotransferase 4 [K04746; EC 2.8.2.-]
B4GALT1 (129199331): beta-1,4-galactosyltransferase 1 [K07966; EC 2.4.1.22, 2.4.1.90, 2.4.1.38, 2.4.1.-]
B4GALT2 (129209153): beta-1,4-galactosyltransferase 2 [K07967; EC 2.4.1.22, 2.4.1.90, 2.4.1.38, 2.4.1.-]
B4GALT3 (129197552): beta-1,4-galactosyltransferase 3 [K07968; EC 2.4.1.90, 2.4.1.38, 2.4.1.-]
129201545: beta-1,4-galactosyltransferase 3 [K07968; EC 2.4.1.90, 2.4.1.38, 2.4.1.-]
B4GALT4 (129207859): beta-1,4-galactosyltransferase 4 [K07969; EC 2.4.1.90, 2.4.1.275, 2.4.1.-]
B3GNT7 (129209819): beta-1,3-N-acetylglucosaminyltransferase 7 [K09664; EC 2.4.1.-]
129212081: carbohydrate 6-sulfotransferase 6 [K09671; EC 2.8.2.-]

The pathway described above: Glycosaminoglycan biosynthesis - keratan sulfate - Grus americana (Whooping crane)
KEGG pathway game00533
Class: Metabolism > Glycan biosynthesis and metabolism
